D-alanine biosynthesis in Acidithiobacillus thiooxidans ATCC 19377

Class: Amino-acid biosynthesis. Proteins placed by automatic annotation (unreviewed entries).

Sub-pathway: D-alanine from L-alanine
Step 1 of 1: alanine racemase (EC 5.1.1.1). Genes: alr (GCD22_03399, A0A5P9XUL8)
  L-alanine = D-alanine [RHEA:20249]
